Trehalose biosynthesis in Paraburkholderia dioscoreae

Class: Glycan biosynthesis. Proteins placed by automatic annotation (unreviewed entries).

Member: alpha,alpha-trehalose-phosphate synthase (UDP-forming) (EC 2.4.1.15). Genes: otsA (PDMSB3_1159, A0A5Q4Z8G4), otsA (PDMSB3_2072, A0A5Q4ZD86), otsA (PDMSB3_3183, A0A5Q4ZE67)
  D-glucose 6-phosphate + UDP-alpha-D-glucose = alpha,alpha-trehalose 6-phosphate + UDP + H(+) [RHEA:18889]
Member: trehalose-phosphatase (EC 3.1.3.12). Genes: otsB (PDMSB3_3184, A0A5Q4YVZ0)
  alpha,alpha-trehalose 6-phosphate + H2O = alpha,alpha-trehalose + phosphate [RHEA:23420]
Other members. Genes: PDMSB3_0188 (A0A5Q4ZHW2)
